A KEGG organism pathway
Organism: Candida orthopsilosis (Eukaryotes > Fungi > Ascomycetes > Pichiomycetes)
Derived from the reference map by orthology, which does not show that the pathway is active here.

[Interactions and regulation (reference wiring, genes placed by orthology)]
* Sirolimus (JAN/USAN/INN) is linked to CORT_0C05780 [MTOR] (relation type not given).
* CORT_0C05780 [MTOR] activates the complex of CORT_0B01810 [SNRPD3] + CORT_0B11120 [SIN3A] + CORT_0A03840 [UME6]/CORT_0E00300 [UME6].
* CORT_0C03330 [WSC]/CORT_0F02880 [WSC] indirectly activates CORT_0C03120 [PRKCA].
* CORT_0C03120 [PRKCA] activates CORT_0G04400 [BCK1] by phosphorylation.
* CORT_0G04400 [BCK1] activates CORT_0A08790 [MKK1_2] by phosphorylation.
* CORT_0A08790 [MKK1_2] activates CORT_0A00210 [MAPK7] by phosphorylation.
* CORT_0A01540 [SLN1]/CORT_0C04900 [SLN1] indirectly inhibits CORT_0G00340 [SSK1].
* CORT_0G00340 [SSK1] indirectly activates CORT_0C02430 [PBS2].
* CORT_0C02430 [PBS2] activates CORT_0A11180 [P38] by phosphorylation.
* CORT_0A11180 [P38] indirectly activates CORT_0A09260 [CSNK2A] group (CORT_0A09260 [CSNK2A], CORT_0D00210 [CSNK2A], CORT_0A12790 [CSNK2B], CORT_0B02060 [CSNK2B]).
* CORT_0H00200 [FIS1] activates CORT_0D06950 [DNM1L].
* CORT_0D06950 [DNM1L] activates CORT_0E01320 [ATG11].
* The complex of CORT_0A12000 [MDM34] + CORT_0A08900 [MDM10] + CORT_0H00480 [MDM12] + CORT_0E02560 [MMM1] activates CORT_0D06950 [DNM1L].

[Genes]
* CORT_0C05780: Tor1 protein [K07203; EC 2.7.11.1]
* CORT_0B01810: Smd3 core snRNP protein [K11088]
* CORT_0B11120: Sin3 protein [K11644]
* CORT_0A03840: Ume6 transcription factor [K09243]
* CORT_0E00300: Ume7 transcription factor [K09243]
* CORT_0B00540: Yme1 protein [K08955; EC 3.4.24.-]
* CORT_0C03330: Wsc1 cell wall component [K11244]
* CORT_0F02880: Wsc2 protein [K11244]
* CORT_0C03120: Pkc1 hypothetical protein kinase C [K02677; EC 2.7.11.13]
* CORT_0G04400: Bck1 protein [K11229; EC 2.7.11.25]
* CORT_0A08790: Mkk2 protein [K08294; EC 2.7.12.2]
* CORT_0A00210: Mkc1 MAP kinase [K04464; EC 2.7.11.24]
* CORT_0A01540: Sln1 hypothetical proteinistidine kinase [K11231; EC 2.7.13.3]
* CORT_0C04900: hypothetical protein [K11231; EC 2.7.13.3]
* CORT_0G00340: Ssk1 H [K11233]
* CORT_0C02430: Pbs2 MAPK kinase (MAPKK) [K11227; EC 2.7.12.2]
* CORT_0A11180: Hog1 MAP kinase [K04441; EC 2.7.11.24]
* CORT_0A09260: Cka2 catalytic subunit (alpha-subunit) of protein kinase CK2 [K03097; EC 2.7.11.1]
* CORT_0D00210: Cka1 alpha subunit (catalytic subunit) of protein kinase CK2 [K03097; EC 2.7.11.1]
* CORT_0A12790: Ckb1 regulatory subunit of protein kinase CK2 (casein kinase II), beta subunit [K03115]
* CORT_0B02060: Ckb2 regulatory subunit of protein kinase CK2 (casein kinase II), beta prime subunit [K03115]
* CORT_0H00200: mitochondrial outer membrane protein membrane fission effector [K17969]
* CORT_0D06950: Dnm1 dynamin-related GTPase [K17065; EC 3.6.5.5]
* CORT_0E01320: Atg11 protein [K08330]
* CORT_0A12000: Mdm34 transcription factor [K17775]
* CORT_0A08900: Mdm10 protein [K17774]
* CORT_0H00480: Mdm12 protein [K17765]
* CORT_0E02560: Mmm1 protein [K17764]
* CORT_0B08660: Aut7 autophagosome protein [K08341]
* CORT_0E04110: Atg1 protein [K08269; EC 2.7.11.1]
* CORT_0C06730: hypothetical protein [K19717]
* CORT_0G02130: Ptc6 protein phosphatase [K19708; EC 3.1.3.16, 3.1.3.43]
* CORT_0B03260: Mss4 phosphatidylinositol-4-phosphate 5-kinase [K00889; EC 2.7.1.68]
* CORT_0A03640: hypothetical protein [K18191]
* CORT_0F03460: Mip1 protein [K02332; EC 2.7.7.7]
* CORT_0B10190: Mrs7 protein [K17800]
* CORT_0F04220: Ubp3 protein [K11841; EC 3.4.19.12]
* CORT_0H02470: Bre5 protein [K19718]

This pathway is Mitophagy - yeast - Candida orthopsilosis.
KEGG pathway cot04139
Class: Cellular Processes > Transport and catabolism

Mitophagy, which refers to the selective elimination of impaired or excessive mitochondria, is considered to be the main mechanism for mitochondria quality and quantity control. In yeast, oxidative stress or inhibition of TOR induces expression of Agt32, the indispensable mitochondrial outer membrane receptor. Direct phosphorylation of Atg32 by CK2 triggers mitophagy, and two mitogen-activated protein kinase (MAPK) signal transduction pathways are also important in this process. Atg11 is an adaptor protein for selective autophagy, and recruits the cargo to the phagophore assembly site (PAS), where the autophagosome is generated. Then Atg32-Atg8 interaction enhances the formation of the autophagosome surrounding the mitochondria, which finally fuses with vacuoles for degradation. Atg32-Atg11 interaction may also be regulated by Yme1-mediated processing of Atg32, as well as by mitochondrial fission machinery. Some factors have been suggested to positively or negatively regulate the mitophagy via different mechanisms, including Atg1, Atg33, Mss4, Fmc1, Mdm38, Mip1, and Ubp3-Bre5 deubiquitination complex.
